# Cysteine and methionine metabolism - Thermoproteus uzoniensis
KEGG pathway tuz00270
Organism: Thermoproteus uzoniensis (Prokaryotes > Archaea > Thermoproteota > Thermoproteus)
Derived from the reference map by orthology, which does not show that the pathway is active here.
Class: Metabolism > Amino acid metabolism

Cysteine and methionine are sulfur-containing amino acids. Cysteine is synthesized from serine through different pathways in different organism groups. In bacteria and plants, cysteine is converted from serine (via acetylserine) by transfer of hydrogen sulfide. In animals, methionine-derived homocysteine is used as sulfur source and its condensation product with serine (cystathionine) is converted to cysteine. Cysteine is metabolized to pyruvate in multiple routes. Methionine is an essential amino acid, which animals cannot synthesize. In bacteria and plants, methionine is synthesized from aspartate. S-Adenosylmethionine (SAM), synthesized from methionine and ATP, is a methyl group donor in many important transfer reactions including DNA methylation for regulation of gene expression. SAM may also be used to regenerate methionine in the methionine salvage pathway.

Methionine biosynthesis, aspartate => homoserine => methionine (module M00017, partly present):
Step 1: L-Aspartate => 4-Phospho-L-aspartate. ATP + L-Aspartate <=> ADP + 4-Phospho-L-aspartate (R00480, EC 2.7.2.4). Catalysed by aspartate kinase: TUZN_1465.
Step 2: 4-Phospho-L-aspartate => L-Aspartate 4-semialdehyde. L-Aspartate 4-semialdehyde + Orthophosphate + NADP+ <=> 4-Phospho-L-aspartate + NADPH + H+ (R02291, EC 1.2.1.11). Catalysed by aspartate-semialdehyde dehydrogenase: TUZN_1466.
Step 3: L-Aspartate 4-semialdehyde <=> L-Homoserine. L-Homoserine + NAD+ <=> L-Aspartate 4-semialdehyde + NADH + H+ (R01773, EC 1.1.1.3). Catalysed by homoserine dehydrogenase: TUZN_1468. Alternatively: L-Homoserine + NADP+ <=> L-Aspartate 4-semialdehyde + NADPH + H+ (R01775, EC 1.1.1.3). Catalysed by homoserine dehydrogenase: TUZN_1468.
Step 4: L-Homoserine <=> O-Succinyl-L-homoserine. Reaction R01777. No gene is listed for this step.
Step 5: O-Succinyl-L-homoserine => L-Cystathionine. O-Succinyl-L-homoserine + L-Cysteine <=> L-Cystathionine + Succinate (R03260, EC 2.5.1.48). Catalysed by cystathionine gamma-synthase: TUZN_1372.
Step 6: From the product of step 3: L-Homoserine => O-Phospho-L-homoserine. ATP + L-Homoserine <=> ADP + O-Phospho-L-homoserine (R01771, EC 2.7.1.39). Catalysed by homoserine kinase: TUZN_0792.
Step 7: O-Phospho-L-homoserine => L-Cystathionine. Reaction R13363. No gene is listed for this step.
Step 8: L-Cystathionine => L-Homocysteine. Reaction R01286. No gene is listed for this step.
Step 9: L-Homocysteine => L-Methionine. 5-Methyltetrahydropteroyltri-L-glutamate + L-Homocysteine <=> Tetrahydropteroyltri-L-glutamate + L-Methionine (R04405, EC 2.1.1.14). Catalysed by 5-methyltetrahydropteroyltriglutamate--homocysteine methyltransferase: TUZN_0698.

Methionine degradation (module M00035, partly present):
Step 1: L-Methionine => S-Adenosyl-L-methionine. Orthophosphate + Diphosphate + S-Adenosyl-L-methionine <=> ATP + L-Methionine + H2O (R00177, EC 2.5.1.6). Catalysed by S-adenosylmethionine synthetase: TUZN_1845.
Step 2: S-Adenosyl-L-methionine => S-Adenosyl-L-homocysteine. S-Adenosyl-L-methionine + DNA cytosine <=> S-Adenosyl-L-homocysteine + 5-Methylcytosine in DNA (R04858, EC 2.1.1.37). Catalysed by DNA (cytosine-5)-methyltransferase 1: TUZN_2044.
Step 3: S-Adenosyl-L-homocysteine => L-Homocysteine. S-Adenosyl-L-homocysteine + H2O <=> Adenosine + L-Homocysteine (R00192, EC 3.13.2.1). Catalysed by adenosylhomocysteinase: TUZN_1928.
Step 4: L-Serine + L-Homocysteine => L-Cystathionine. Reaction R01290. No gene is listed for this step.

Further reactions:
  S-Adenosyl-L-methionine => S-Adenosylmethioninamine. S-Adenosyl-L-methionine + H+ <=> S-Adenosylmethioninamine + CO2 (R00178, EC 4.1.1.50). Catalysed by S-adenosylmethionine decarboxylase: TUZN_0738, TUZN_1998.
  S-Adenosylmethioninamine => 5'-Methylthioadenosine. S-Adenosylmethioninamine + Putrescine <=> 5'-Methylthioadenosine + Spermidine (R01920, EC 2.5.1.16). Catalysed by spermidine synthase: TUZN_0814.
  5'-Methylthioadenosine => S-Methyl-5-thio-D-ribose 1-phosphate. 5'-Methylthioadenosine + Orthophosphate <=> Adenine + S-Methyl-5-thio-D-ribose 1-phosphate (R01402, EC 2.4.2.28). Catalysed by 5'-methylthioadenosine phosphorylase: TUZN_1506, TUZN_0732.
  O-Acetyl-L-homoserine => L-Homocysteine. O-Acetyl-L-homoserine + Thiosulfate + Thioredoxin + H+ <=> L-Homocysteine + Sulfite + Thioredoxin disulfide + Acetate (R02026). Catalysed by cystathionine gamma-synthase: TUZN_1372.
  O-Acetyl-L-homoserine => L-Cystathionine. O-Acetyl-L-homoserine + L-Cysteine <=> L-Cystathionine + Acetate (R03217, EC 2.5.1.48). Catalysed by cystathionine gamma-synthase: TUZN_1372.
  O-Succinyl-L-homoserine => 2-Oxobutanoate. O-Succinyl-L-homoserine + H2O <=> 2-Oxobutanoate + Succinate + Ammonia (R00999, EC 2.5.1.48). Catalysed by cystathionine gamma-synthase: TUZN_1372.
  2-Oxobutanoate <=> (S)-2-Aminobutanoate. (S)-2-Aminobutanoate + 2-Oxoglutarate <=> 2-Oxobutanoate + L-Glutamate (R10991, EC 2.6.1.42). Catalysed by branched-chain amino acid aminotransferase: TUZN_1299.
  O-Succinyl-L-homoserine => L-Homocysteine. O-Succinyl-L-homoserine + Hydrogen sulfide <=> L-Homocysteine + Succinate (R01288, EC 2.5.1.48). Catalysed by cystathionine gamma-synthase: TUZN_1372.
  3-Sulfino-L-alanine => 3-Sulfinylpyruvate. 3-Sulfino-L-alanine + 2-Oxoglutarate <=> 3-Sulfinylpyruvate + L-Glutamate (R02619, EC 2.6.1.1). Catalysed by aspartate aminotransferase: TUZN_0565, TUZN_1756.
  Mercaptopyruvate => Pyruvate. Mercaptopyruvate + Thioredoxin <=> Hydrogen sulfide + Pyruvate + Thioredoxin disulfide (R03105, EC 2.8.1.2). Catalysed by thiosulfate/3-mercaptopyruvate sulfurtransferase: TUZN_1033.
  L-Cysteine <=> Mercaptopyruvate. L-Cysteine + 2-Oxoglutarate <=> Mercaptopyruvate + Glutamate (R00896, EC 2.6.1.1). Catalysed by aspartate aminotransferase: TUZN_0565, TUZN_1756.
  L-Cysteate <=> 3-Sulfopyruvate. L-Cysteate + 2-Oxoglutarate <=> 3-Sulfopyruvate + L-Glutamate (R02433, EC 2.6.1.1). Catalysed by aspartate aminotransferase: TUZN_0565, TUZN_1756.
  3-Phosphonooxypyruvate <=> 3-Phospho-D-glycerate. 3-Phospho-D-glycerate + NAD+ <=> 3-Phosphonooxypyruvate + NADH + H+ (R01513, EC 1.1.1.95). Catalysed by D-3-phosphoglycerate dehydrogenase / 2-oxoglutarate reductase: TUZN_1375.
  (2R)-3-Sulfolactate <=> 3-Sulfopyruvate. (2R)-3-Sulfolactate + NAD+ <=> 3-Sulfopyruvate + NADH + H+ (R07136, EC 1.1.1.37). Catalysed by malate dehydrogenase: TUZN_2130.
  (2R)-3-Sulfolactate => HSO3- + Pyruvate. (2R)-3-Sulfolactate <=> Pyruvate + HSO3- (R07633, EC 4.4.1.24). Catalysed by (2R)-sulfolactate sulfo-lyase subunit alpha: TUZN_0137; (2R)-sulfolactate sulfo-lyase subunit beta: TUZN_0136.

Compounds on the reference map, across all species:
S-Adenosyl-L-methionine; S-Adenosyl-L-homocysteine; Pyruvate; L-Alanine; L-Aspartate; Glutathione; Sulfate; L-Serine; L-Methionine; Sulfite; L-Cysteine; 2-Oxobutanoate; L-Homocysteine; 5'-Methylthioadenosine; 3-Phospho-D-glycerate; L-Homoserine; Hydrogen sulfide; Methanethiol; L-Aspartate 4-semialdehyde; L-Cystine; L-Cysteate; 3-Sulfino-L-alanine; D-Cysteine; Mercaptopyruvate; O-Acetyl-L-serine; O-Phospho-L-serine; O-Acetyl-L-homoserine; O-Succinyl-L-homoserine; S-Adenosylmethioninamine; 4-Methylthio-2-oxobutanoic acid; 1-Aminocyclopropane-1-carboxylate; L-Homocystine; Thiocysteine; Dehydroalanine; L-Cystathionine; (S)-2-Aminobutanoate; L-Methionine S-oxide; 4-Phospho-L-aspartate; 5-Methylthio-D-ribose; N-Formylmethionine; 3-Phosphonooxypyruvate; S-Inosyl-L-homocysteine; S-Ribosyl-L-homocysteine; S-Methyl-5-thio-D-ribose 1-phosphate; S-Methyl-5-thio-D-ribulose 1-phosphate; Nicotianamine; Aminoacyl-L-methionine; S-Glutathionyl-L-cysteine; 3-Sulfinylpyruvate; 3-Sulfopyruvate; 3-Mercaptolactate; S-Sulfo-L-cysteine; Ethylene; 3-(Methylthio)propanoate; Sulfur dioxide; 1-Deoxy-D-xylulose 5-phosphate; HSO3-; (S)-3-Sulfolactate; (2R)-3-Sulfolactate; 1,2-Dihydroxy-5-(methylthio)pent-1-en-3-one; 2,3-Diketo-5-methylthiopentyl-1-phosphate; 2-Hydroxy-3-keto-5-methylthiopentenyl-1-phosphate; N-Acyl-L-homoserine lactone; 5'-S-Methyl-5'-thioinosine; gamma-L-Glutamyl-L-2-aminobutyrate; Ophthalmate; S-Methyl-1-thio-D-xylulose 5-phosphate

Related pathways:
  Glycolysis / Gluconeogenesis; Alanine, aspartate and glutamate metabolism; Glycine, serine and threonine metabolism; Valine, leucine and isoleucine biosynthesis; Taurine and hypotaurine metabolism; Glutathione metabolism; Pyruvate metabolism; Propanoate metabolism; Pantothenate and CoA biosynthesis; Terpenoid backbone biosynthesis; Sulfur metabolism
